EMBL GEMs unicellular cyanobacterium SU2: 4 hydroxyphenylacetate catabolism
Organism: unicellular cyanobacterium SU2
7 reactions and 3 genes.
The model file names no subsystems; reactions are grouped by the subsystem or pathway that their identifiers have in BiGG, VMH, KEGG or MetaCyc, so a group may be only a fragment of its pathway.

- Flavin adenine dinucleotide reduced + O2 + 4-Hydroxyphenylacetate -> Flavin adenine dinucleotide oxidized + H2O + 3-4-Dihydroxyphenylacetate in the cytosol. 4 hydroxyphenylacetate 3 monooxygenase FADH2 (EC 1.14.14.9), no gene assigned.
- O2 + 3-4-Dihydroxyphenylacetate -> H+ + 2-Hydroxy-5-carboxymethylmuconate-Semialdehyde in the cytosol. 3 4 dihydroxyphenylacetate 2 3 dioxygenase (EC 1.13.11.15), encoded by WP_085435293.1.
- H2O + Nicotinamide adenine dinucleotide + 2-Hydroxy-5-carboxymethylmuconate-Semialdehyde -> 2 H+ + Nicotinamide adenine dinucleotide - reduced + 5-Carboxymethyl-2-hydroxymuconate in the cytosol. 4 carboxy 2 hydroxymuconate 6 semialdehyde dehydrogenase (EC 1.2.1.60), no gene assigned.
- 5-Carboxymethyl-2-hydroxymuconate -> 5-Carboxy-2-oxohept-3-enedioate in the cytosol. 5 carboxymethyl 2 hydroxymuconate delta isomerase (EC 5.3.3.10), no gene assigned.
- H+ + 5-Carboxy-2-oxohept-3-enedioate -> CO2 + 2-Hydroxyhepta-2-4-dienedioate in the cytosol. 5 carboxy 2 oxohept 3 enedioate decarboxylation, encoded by WP_085433033.1.
- H2O + 2-Hydroxyhepta-2-4-dienedioate -> 4-Hydroxy-2-ketopimelate in the cytosol. 2hh24dd hydratase, no gene assigned.
- 4-Hydroxy-2-ketopimelate -> Pyruvate + Succinic semialdehyde in the cytosol. 4h2kpi Lyase (EC 4.1.2.52), encoded by WP_085435972.1.